Organism: Elaeis guineensis
Source: MapMan bin assignment (PLAZA 5.0)

Genes assigned to this bin (7):
p5.00_sc00002_p0300, p5.00_sc00006_p0172, p5.00_sc00016_p0191, p5.00_sc00034_p0096, p5.00_sc00073_p0037, p5.00_sc00095_p0021, p5.00_sc00256_p0007

MapMan bin: Cell wall organisation > cutin and suberin > cuticular lipid formation > alkane-forming pathway > CER1-CER3 alkane-forming complex > electron supply module > electron shuttle hemoprotein (Cyt-b5)
Identifier: 21.9.1.7.1.3.2
Parent bin: Cell wall organisation > cutin and suberin > cuticular lipid formation > alkane-forming pathway > CER1-CER3 alkane-forming complex > electron supply module
